L-arginine degradation via ADI pathway in Solihabitans fulvus

Class: Amino-acid degradation. Proteins placed by automatic annotation (unreviewed entries).

Sub-pathway: carbamoyl phosphate from L-arginine
Step 1 of 2: arginine deiminase (EC 3.5.3.6). Genes: arcA (F0L68_25635, A0A5B2X1P1)
  L-arginine + H2O = L-citrulline + NH4(+) [RHEA:19597]
